MapMan bin: Cellular respiration > tricarboxylic acid cycle > succinate dehydrogenase complex > components > component SDH8
Species: Secale cereale
Database: MapMan bin assignment (PLAZA 5.0)
Identifier: 2.3.6.1.8
Parent bin: Cellular respiration > tricarboxylic acid cycle > succinate dehydrogenase complex > components

Genes assigned to this bin (2):
- GWHGASIY022685
- GWHGASIY027458
